A KEGG organism pathway
Organism: Gemmata massiliana (Prokaryotes > Bacteria > Planctomycetota > Gemmata)
Derived from the reference map by orthology, which does not show that the pathway is active here.

Interactions and regulation (reference wiring, genes placed by orthology)
* SOIL9_62490 [MMAB] activates Cob(II)alamin by binding.

Genes
* SOIL9_62490: cob yrinic acid -diamide adenosyltransferase : ATP--cobalamin adenosyltransferase OS=Nitrospirillum amazonense Y2 GN=AZA_43864 PE=4 SV=1: Cob_adeno_trans [K00798; EC 2.5.1.17]
* SOIL9_75080: methionine synthase : Methionine synthase OS=Gloeobacter kilaueensis JS1 GN=metH PE=4 SV=1: S-methyl_trans: Pterin_bind: B12-binding_2: B12-binding: Met_synt_B12 [K00548; EC 2.1.1.13]

This pathway is Cobalamin transport and metabolism - Gemmata massiliana.
KEGG pathway gms04980
Class: Organismal Systems > Digestive system
